Butanoate metabolism - Sphingomonas abietis
KEGG pathway sabi00650
Organism: Sphingomonas abietis (Prokaryotes > Bacteria > Alphaproteobacteria > Sphingomonas)
Derived from the reference map by orthology, which does not show that the pathway is active here.
Class: Metabolism > Carbohydrate metabolism

## Ketone body biosynthesis, acetyl-CoA => acetoacetate/3-hydroxybutyrate/acetone (module M00088, partly present)
1. Acetyl-CoA <=> Acetoacetyl-CoA. 2 Acetyl-CoA <=> CoA + Acetoacetyl-CoA (R00238, EC 2.3.1.9). Catalysed by acetyl-CoA C-acetyltransferase: PBT88_12400, PBT88_13260.
2. Acetoacetyl-CoA + Acetyl-CoA => (S)-3-Hydroxy-3-methylglutaryl-CoA. Reaction R01978. No gene is listed for this step.
3. (S)-3-Hydroxy-3-methylglutaryl-CoA => Acetoacetate + Acetyl-CoA. (S)-3-Hydroxy-3-methylglutaryl-CoA <=> Acetyl-CoA + Acetoacetate (R01360, EC 4.1.3.4). Catalysed by hydroxymethylglutaryl-CoA lyase: PBT88_14235.
4. Acetoacetate <=> (R)-3-Hydroxybutanoate. (R)-3-Hydroxybutanoate + NAD+ <=> Acetoacetate + NADH + H+ (R01361, EC 1.1.1.30). Catalysed by 3-hydroxybutyrate dehydrogenase: PBT88_17370.
5. From the product of step 3: Acetoacetate => Acetone. Reaction R01366. No gene is listed for this step.

## Further reactions
- Succinate semialdehyde => Succinate. Succinate semialdehyde + NAD+ + H2O <=> Succinate + NADH + H+ (R00713, EC 1.2.1.16). Catalysed by succinate-semialdehyde dehydrogenase / glutarate-semialdehyde dehydrogenase: PBT88_01880, PBT88_04575, PBT88_10035, PBT88_10715.
- Succinate semialdehyde => Succinate. Succinate semialdehyde + NADP+ + H2O <=> Succinate + NADPH + H+ (R00714, EC 1.2.1.16, 1.2.1.79). Catalysed by succinate-semialdehyde dehydrogenase / glutarate-semialdehyde dehydrogenase: PBT88_01880, PBT88_04575, PBT88_10035, PBT88_10715.
- Succinate <=> Fumarate. Quinone + Succinate <=> Hydroquinone + Fumarate (R02164, EC 1.3.5.1). Catalysed by succinate dehydrogenase flavoprotein subunit: sdhA (PBT88_05275); succinate dehydrogenase iron-sulfur subunit: PBT88_05285; succinate dehydrogenase cytochrome b subunit: sdhC (PBT88_05265); succinate dehydrogenase membrane anchor subunit: sdhD (PBT88_05270).
- Pyruvate => (S)-2-Acetolactate. (S)-2-Acetolactate + CO2 <=> 2 Pyruvate (R00226, EC 2.2.1.6). Catalysed by acetolactate synthase I/II/III large subunit: PBT88_12485, PBT88_15880; acetolactate synthase I/III small subunit: ilvN (PBT88_12495).
- Crotonoyl-CoA <=> (S)-3-Hydroxybutanoyl-CoA. (S)-3-Hydroxybutanoyl-CoA <=> Crotonoyl-CoA + H2O (R03026, EC 4.2.1.17). Catalysed by enoyl-CoA hydratase: PBT88_02190.
- (S)-3-Hydroxybutanoyl-CoA <=> Acetoacetyl-CoA. (S)-3-Hydroxybutanoyl-CoA + NAD+ <=> Acetoacetyl-CoA + NADH + H+ (R01975, EC 1.1.1.35). Catalysed by 3-hydroxyacyl-CoA dehydrogenase: PBT88_02280, PBT88_16170.
- (S)-3-Hydroxybutanoyl-CoA <=> Acetoacetyl-CoA. (S)-3-Hydroxybutanoyl-CoA + NADP+ <=> Acetoacetyl-CoA + NADPH + H+ (R01976, EC 1.1.1.157). Catalysed by 3-hydroxybutyryl-CoA dehydrogenase: PBT88_00570.
- (R)-3-Hydroxybutanoyl-CoA <=> Acetoacetyl-CoA. (R)-3-Hydroxybutanoyl-CoA + NADP+ <=> Acetoacetyl-CoA + NADPH + H+ (R01977, EC 1.1.1.36). Catalysed by acetoacetyl-CoA reductase: phbB (PBT88_19230).
- (R)-3-Hydroxybutanoyl-CoA <=> Poly-beta-hydroxybutyrate. n (R)-3-Hydroxybutanoyl-CoA <=> Poly-beta-hydroxybutyrate + n CoA (R04254, EC 2.3.1.304). Catalysed by poly[(R)-3-hydroxyalkanoate] polymerase subunit PhaC: phaC (PBT88_01220), PBT88_12395.
- Poly-beta-hydroxybutyrate <=> (R)-3-((R)-3-Hydroxybutanoyloxy)butanoate. Poly-beta-hydroxybutyrate + H2O <=> Poly[(R)-3-hydroxybutanoate]x + (R)-3-((R)-3-Hydroxybutanoyloxy)butanoate (R05118, EC 3.1.1.75). Catalysed by poly(3-hydroxybutyrate) depolymerase: phaZ (PBT88_18865).
- Maleic acid <=> Fumarate (R01087, EC 5.2.1.1). Catalysed by maleate isomerase: PBT88_17665.
- Succinyl-CoA <=> Succinate. Succinyl-CoA + Acetate <=> Acetyl-CoA + Succinate (R10343, EC 2.8.3.18). Catalysed by succinyl-CoA:acetate CoA-transferase: PBT88_03770.

## Other genes on the map
- PBT88_15875: CoA transferase subunit
- PBT88_15865: CoA transferase subunit
